Phosphatidylethanolamine biosynthesis in Nocardia arthritidis

Class: Phospholipid metabolism. Proteins placed by automatic annotation (unreviewed entries).

Sub-pathway: phosphatidylethanolamine from CDP-diacylglycerol
Step 2 of 2: phosphatidylserine decarboxylase (EC 4.1.1.65). Genes: psd (F5544_42070, A0A6G9YTK9)
  a 1,2-diacyl-sn-glycero-3-phospho-L-serine + H(+) = a 1,2-diacyl-sn-glycero-3-phosphoethanolamine + CO2 [RHEA:20828]
